MapMan bin: Cellular respiration > oxidative phosphorylation > cytochrome c oxidase complex > accessory assembly components > component COX17
Species: Asparagus officinalis
Database: MapMan bin assignment (PLAZA 5.0)
Identifier: 2.4.5.2.5
Parent bin: Cellular respiration > oxidative phosphorylation > cytochrome c oxidase complex > accessory assembly components

Genes assigned to this bin (2):
- evm.TU.AsparagusV1_01.3421.V1.1
- evm.TU.AsparagusV1_05.1763.V1.1
